Organism: Enterococcus italicus DSM 15952. Proteins placed by automatic annotation (unreviewed entries).

Sub-pathway: UDP from UMP (UMPK route)
Step 1 of 1: UMP kinase (EC 2.7.4.22). Genes: pyrH (HMPREF9088_1606, E6LGW6)
  UMP + ATP = UDP + ADP [RHEA:24400]

Sub-pathway: CTP from UDP
Step 2 of 2: CTP synthase (glutamine hydrolyzing) (EC 6.3.4.2). Genes: pyrG (HMPREF9088_1800, E6LHG0)
  UTP + L-glutamine + ATP + H2O = CTP + L-glutamate + ADP + phosphate + 2 H(+) [RHEA:26426]
  L-glutamine + H2O = L-glutamate + NH4(+) [RHEA:15889]
  UTP + NH4(+) + ATP = CTP + ADP + phosphate + 2 H(+) [RHEA:16597]

Pathway: CTP biosynthesis via de novo pathway (pyrimidine metabolism) in Enterococcus italicus DSM 15952.
